Peptidoglycan biosynthesis in Aliirhizobium wenxiniae

Class: Cell wall biogenesis. Proteins placed by automatic annotation (unreviewed entries).

Member: D-alanine--D-alanine ligase (EC 6.3.2.4). Genes: ddl (HNQ72_000666, A0A7X0CY41), ddl (HNQ72_000263, A0A7X0CYH4)
  2 D-alanine + ATP = D-alanyl-D-alanine + ADP + phosphate + H(+) [RHEA:11224]
Member: UDP-N-acetylmuramate dehydrogenase (EC 1.3.1.98). Genes: murB (HNQ72_000668, A0A7X0CYX0)
  UDP-N-acetyl-alpha-D-muramate + NADP(+) = UDP-N-acetyl-3-O-(1-carboxyvinyl)-alpha-D-glucosamine + NADPH + H(+) [RHEA:12248]
Member: glutamate racemase (EC 5.1.1.3). Genes: murI (HNQ72_000135, A0A7W9Y387)
  L-glutamate = D-glutamate [RHEA:12813]
Member: UDP-N-acetylmuramoyl-L-alanine--D-glutamate ligase (EC 6.3.2.9). Genes: murD (HNQ72_000672, A0A7W9Y2M5)
  UDP-N-acetyl-alpha-D-muramoyl-L-alanine + D-glutamate + ATP = UDP-N-acetyl-alpha-D-muramoyl-L-alanyl-D-glutamate + ADP + phosphate + H(+) [RHEA:16429]
Member: UDP-N-acetylglucosamine 1-carboxyvinyltransferase (EC 2.5.1.7). Genes: murA (HNQ72_002637, A0A7X0CZY9)
  phosphoenolpyruvate + UDP-N-acetyl-alpha-D-glucosamine = UDP-N-acetyl-3-O-(1-carboxyvinyl)-alpha-D-glucosamine + phosphate [RHEA:18681]
Member: UDP-N-acetylmuramate--L-alanine ligase (EC 6.3.2.8). Genes: murC (HNQ72_000669, A0A7X0CY44)
  UDP-N-acetyl-alpha-D-muramate + L-alanine + ATP = UDP-N-acetyl-alpha-D-muramoyl-L-alanine + ADP + phosphate + H(+) [RHEA:23372]
Member: UDP-N-acetylmuramoyl-L-alanyl-D-glutamate--2,6-diaminopimelate ligase (EC 6.3.2.13). Genes: murE (HNQ72_000675, A0A7W9Y4B0)
  UDP-N-acetyl-alpha-D-muramoyl-L-alanyl-D-glutamate + meso-2,6-diaminopimelate + ATP = UDP-N-acetyl-alpha-D-muramoyl-L-alanyl-gamma-D-glutamyl-meso-2,6-diaminopimelate + ADP + phosphate + H(+) [RHEA:23676]
Member: peptidoglycan glycosyltransferase (EC 2.4.99.28). Genes: HNQ72_001641 (A0A7W9Y614), HNQ72_003008 (A0A7W9Y725), HNQ72_004031 (A0A7W9Y8X9), HNQ72_002127 (A0A7X0CZG8), mtgA (HNQ72_004055, A0A7X0D1B6)
  [GlcNAc-(1->4)-Mur2Ac(oyl-L-Ala-gamma-D-Glu-L-Lys-D-Ala-D-Ala)](n)-di-trans,octa-cis-undecaprenyl diphosphate + beta-D-GlcNAc-(1->4)-Mur2Ac(oyl-L-Ala-gamma-D-Glu-L-Lys-D-Ala-D-Ala)-di-trans,octa-cis-undecaprenyl diphosphate = [GlcNAc-(1->4)-Mur2Ac(oyl-L-Ala-gamma-D-Glu-L-Lys-D-Ala-D-Ala)](n+1)-di-trans,octa-cis-undecaprenyl diphosphate + di-trans,octa-cis-undecaprenyl diphosphate + H(+) [RHEA:23708]
Member: UDP-N-acetylmuramoyl-tripeptide--D-alanyl-D-alanine ligase (EC 6.3.2.10). Genes: murF (HNQ72_000674, A0A7W9Y2M2)
  D-alanyl-D-alanine + UDP-N-acetyl-alpha-D-muramoyl-L-alanyl-gamma-D-glutamyl-meso-2,6-diaminopimelate + ATP = UDP-N-acetyl-alpha-D-muramoyl-L-alanyl-gamma-D-glutamyl-meso-2,6-diaminopimeloyl-D-alanyl-D-alanine + ADP + phosphate + H(+) [RHEA:28374]
Member: phospho-N-acetylmuramoyl-pentapeptide-transferase (EC 2.7.8.13). Genes: mraY (HNQ72_000673, A0A7W9Y2M0)
  UDP-N-acetyl-alpha-D-muramoyl-L-alanyl-gamma-D-glutamyl-meso-2,6-diaminopimeloyl-D-alanyl-D-alanine + di-trans,octa-cis-undecaprenyl phosphate = di-trans,octa-cis-undecaprenyl diphospho-N-acetyl-alpha-D-muramoyl-L-alanyl-D-glutamyl-meso-2,6-diaminopimeloyl-D-alanyl-D-alanine + UMP [RHEA:28386]
Member: undecaprenyldiphospho-muramoylpentapeptide beta-N-acetylglucosaminyltransferase (EC 2.4.1.227). Genes: murG (HNQ72_000670, A0A7X0CYH6)
  di-trans,octa-cis-undecaprenyl diphospho-N-acetyl-alpha-D-muramoyl-L-alanyl-D-glutamyl-meso-2,6-diaminopimeloyl-D-alanyl-D-alanine + UDP-N-acetyl-alpha-D-glucosamine = di-trans,octa-cis-undecaprenyl diphospho-[N-acetyl-alpha-D-glucosaminyl-(1->4)]-N-acetyl-alpha-D-muramoyl-L-alanyl-D-glutamyl-meso-2,6-diaminopimeloyl-D-alanyl-D-alanine + UDP + H(+) [RHEA:31227]
Other members. Genes: HNQ72_000286 (A0A7W9Y1X0), HNQ72_000343 (A0A7W9Y201), HNQ72_000703 (A0A7W9Y2P1), HNQ72_001823 (A0A7W9Y4W5), HNQ72_002020 (A0A7W9Y5G5), HNQ72_002178 (A0A7W9Y5H9), HNQ72_001691 (A0A7W9Y5J8), HNQ72_002222 (A0A7W9Y5K2), HNQ72_002223 (A0A7W9Y5K5), HNQ72_002464 (A0A7W9Y611), HNQ72_002465 (A0A7W9Y616), murJ (HNQ72_002767, A0A7W9Y6K5), HNQ72_004092 (A0A7W9Y935), HNQ72_005462 (A0A7W9YBM9), HNQ72_005184 (A0A7W9YCG2), HNQ72_000894 (A0A7X0CYB1), HNQ72_002324 (A0A7X0D0I8), HNQ72_004220 (A0A7X0D1G8), HNQ72_004601 (A0A7X0D2Q3)
